Phosphatidylethanolamine biosynthesis in Vibrio azureus NBRC 104587

Class: Phospholipid metabolism. Proteins placed by automatic annotation (unreviewed entries).

Sub-pathway: phosphatidylethanolamine from CDP-diacylglycerol
Step 2 of 2: phosphatidylserine decarboxylase (EC 4.1.1.65). Genes: psd (VAZ01S_053_00030, U3C5V6)
  a 1,2-diacyl-sn-glycero-3-phospho-L-serine + H(+) = a 1,2-diacyl-sn-glycero-3-phosphoethanolamine + CO2 [RHEA:20828]
